Benzoate degradation - Mycobacterium seoulense
KEGG pathway mseo00362
Organism: Mycobacterium seoulense (Prokaryotes > Bacteria > Actinomycetota > Mycobacterium)
Projected from a reference pathway through KEGG orthologs, so not all of it need apply to this organism.
Class: Metabolism > Xenobiotics biodegradation and metabolism

## Reactions
Cyclohexane-1-carboxylate => Cyclohexane-1-carbonyl-CoA. Cyclohexane-1-carboxylate + CoA + ATP <=> Cyclohexane-1-carbonyl-CoA + AMP + Diphosphate (R05620, EC 6.2.1.-). Catalysed by cyclohexanecarboxylate-CoA ligase: MSEO_29670.
2-Hydroxycyclohexane-1-carbonyl-CoA => 2-Oxocyclohexane-1-carbonyl-CoA. 2-Hydroxycyclohexane-1-carbonyl-CoA + NAD+ <=> 2-Oxocyclohexane-1-carbonyl-CoA + NADH + H+ (R05582, EC 1.1.1.-). Catalysed by 2-hydroxycyclohexanecarboxyl-CoA dehydrogenase: MSEO_31520.
2-Oxo-2,3-dihydrofuran-5-acetate => 3-Oxoadipate. 2-Oxo-2,3-dihydrofuran-5-acetate + H2O <=> 3-Oxoadipate (R02991, EC 3.1.1.24). Catalysed by 3-oxoadipate enol-lactonase: MSEO_24790.
2-Hydroxy-2,4-pentadienoate => 4-Hydroxy-2-oxopentanoate. 2-Hydroxy-2,4-pentadienoate + H2O <=> 4-Hydroxy-2-oxopentanoate (R02601, EC 4.2.1.80). Catalysed by 2-keto-4-pentenoate hydratase: MSEO_27480, hsaE (MSEO_34150).
4-Hydroxy-2-oxopentanoate => Acetaldehyde + Pyruvate. Acetaldehyde + Pyruvate <=> 4-Hydroxy-2-oxopentanoate (R00750, EC 4.1.3.39). Catalysed by 4-hydroxy 2-oxovalerate aldolase: mhpE (MSEO_27460), bphI-2 (MSEO_34130).
Acetaldehyde <=> Acetyl-CoA. Acetaldehyde + CoA + NAD+ <=> Acetyl-CoA + NADH + H+ (R00228, EC 1.2.1.10). Catalysed by acetaldehyde dehydrogenase: mhpF_1 (MSEO_27470), mhpF_2 (MSEO_34140).
3-Oxoadipyl-CoA => Succinyl-CoA + Acetyl-CoA. Succinyl-CoA + Acetyl-CoA <=> CoA + 3-Oxoadipyl-CoA (R00829, EC 2.3.1.16). Catalysed by acetyl-CoA acyltransferase: ltp1_1 (MSEO_05490), MSEO_20690, MSEO_26480, MSEO_30250, MSEO_31850, atoB (MSEO_32280), MSEO_51530.
3,4-Dihydroxybenzoate => 3-Carboxy-cis,cis-muconate. 3,4-Dihydroxybenzoate + Oxygen <=> 3-Carboxy-cis,cis-muconate (R01631, EC 1.13.11.3). Catalysed by protocatechuate 3,4-dioxygenase, alpha subunit: pcaG (MSEO_07300); protocatechuate 3,4-dioxygenase, beta subunit: pcaH (MSEO_07290).
3-Carboxy-cis,cis-muconate => 2-Carboxy-2,5-dihydro-5-oxofuran-2-acetate. 2-Carboxy-2,5-dihydro-5-oxofuran-2-acetate <=> 3-Carboxy-cis,cis-muconate (R03307, EC 5.5.1.2). Catalysed by 3-carboxy-cis,cis-muconate cycloisomerase: pcaB (MSEO_07310).
2-Carboxy-2,5-dihydro-5-oxofuran-2-acetate <=> 2-Oxo-2,3-dihydrofuran-5-acetate. 2-Carboxy-2,5-dihydro-5-oxofuran-2-acetate <=> 2-Oxo-2,3-dihydrofuran-5-acetate + CO2 (R03470, EC 4.1.1.44). Catalysed by 4-carboxymuconolactone decarboxylase: pcaC_2 (MSEO_26860), MSEO_29750, pcaC_3 (MSEO_29890), pcaC_4 (MSEO_31640), pcaC_5 (MSEO_33380).
3-Hydroxypimeloyl-CoA => 3-Oxopimeloyl-CoA. 3-Hydroxypimeloyl-CoA + NAD+ <=> 3-Oxopimeloyl-CoA + NADH + H+ (R05305, EC 1.1.1.35). Catalysed by 3-hydroxyacyl-CoA dehydrogenase / enoyl-CoA hydratase / 3-hydroxybutyryl-CoA epimerase: fadB_2 (MSEO_31160).
3-Oxopimeloyl-CoA => Glutaryl-CoA. 3-Oxopimeloyl-CoA + CoA <=> Glutaryl-CoA + Acetyl-CoA (R05586, EC 2.3.1.16). Catalysed by acetyl-CoA acyltransferase: ltp1_1, MSEO_20690, MSEO_26480, MSEO_30250, MSEO_31850, atoB, MSEO_51530.
Glutaryl-CoA => Crotonoyl-CoA. Glutaryl-CoA + Electron-transferring flavoprotein <=> Crotonoyl-CoA + Reduced electron-transferring flavoprotein + CO2 (R02488, EC 1.3.8.6). Catalysed by glutaryl-CoA dehydrogenase: fadE7 (MSEO_45150).
Crotonoyl-CoA => (S)-3-Hydroxybutanoyl-CoA. (S)-3-Hydroxybutanoyl-CoA <=> Crotonoyl-CoA + H2O (R03026, EC 4.2.1.17). Catalysed by enoyl-CoA hydratase: echA8 (MSEO_27320), echA14 (MSEO_23040), echA12 (MSEO_09220), echA17 (MSEO_03270); 3-hydroxyacyl-CoA dehydrogenase / enoyl-CoA hydratase / 3-hydroxybutyryl-CoA epimerase: fadB_2.
(S)-3-Hydroxybutanoyl-CoA => Acetoacetyl-CoA. (S)-3-Hydroxybutanoyl-CoA + NADP+ <=> Acetoacetyl-CoA + NADPH + H+ (R01976, EC 1.1.1.157). Catalysed by 3-hydroxybutyryl-CoA dehydrogenase: MSEO_00100, fadB2 (MSEO_46040), MSEO_51590.
Acetoacetyl-CoA => Acetyl-CoA. 2 Acetyl-CoA <=> CoA + Acetoacetyl-CoA (R00238, EC 2.3.1.16, 2.3.1.9). Catalysed by acetyl-CoA C-acetyltransferase: MSEO_14460, MSEO_02670, MSEO_23890, MSEO_24160, fadA4 (MSEO_24450), MSEO_12950, fadA3 (MSEO_27290), MSEO_28840, MSEO_30640, fadA (MSEO_31170), ltp3 (MSEO_34040), MSEO_34250, fadA6 (MSEO_34410), fadA2 (MSEO_43420); acetyl-CoA acyltransferase: ltp1_1, MSEO_20690, MSEO_26480, MSEO_30250, MSEO_31850, atoB, MSEO_51530.
